Organism: Linum usitatissimum
Source: PlantRegMap (part 3 of 5)
Method: promoter scan with the factor's binding motif, no further support

Genes with the motif in their promoter, continued:
Lus10017845.g, Lus10017846.g, Lus10017856.g, Lus10017859.g, Lus10017860.g, Lus10017874.g, Lus10017878.g, Lus10017879.g, Lus10017894.g, Lus10017900.g, Lus10017905.g, Lus10017920.g, Lus10017923.g, Lus10017924.g, Lus10017930.g, Lus10017938.g, Lus10017940.g, Lus10017941.g, Lus10017942.g, Lus10017946.g, Lus10017960.g, Lus10017963.g, Lus10017965.g, Lus10017966.g, Lus10017968.g,
Lus10017974.g, Lus10017986.g, Lus10017988.g, Lus10017989.g, Lus10017990.g, Lus10017991.g, Lus10017992.g, Lus10017993.g, Lus10017997.g, Lus10017998.g, Lus10017999.g, Lus10018005.g, Lus10018006.g, Lus10018007.g, Lus10018012.g, Lus10018013.g, Lus10018022.g, Lus10018025.g, Lus10018034.g, Lus10018035.g, Lus10018043.g, Lus10018045.g, Lus10018051.g, Lus10018053.g, Lus10018061.g,
Lus10018074.g, Lus10018076.g, Lus10018086.g, Lus10018087.g, Lus10018094.g, Lus10018105.g, Lus10018110.g, Lus10018113.g, Lus10018115.g, Lus10018121.g, Lus10018132.g, Lus10018133.g, Lus10018134.g, Lus10018136.g, Lus10018137.g, Lus10018138.g, Lus10018139.g, Lus10018142.g, Lus10018145.g, Lus10018147.g, Lus10018149.g, Lus10018153.g, Lus10018156.g, Lus10018159.g, Lus10018166.g,
Lus10018168.g, Lus10018169.g, Lus10018170.g, Lus10018171.g, Lus10018178.g, Lus10018179.g, Lus10018180.g, Lus10018181.g, Lus10018183.g, Lus10018185.g, Lus10018187.g, Lus10018190.g, Lus10018194.g, Lus10018195.g, Lus10018199.g, Lus10018201.g, Lus10018206.g, Lus10018211.g, Lus10018223.g, Lus10018235.g, Lus10018236.g, Lus10018237.g, Lus10018242.g, Lus10018243.g, Lus10018245.g,
Lus10018254.g, Lus10018255.g, Lus10018258.g, Lus10018269.g, Lus10018283.g, Lus10018288.g, Lus10018290.g, Lus10018291.g, Lus10018295.g, Lus10018304.g, Lus10018324.g, Lus10018325.g, Lus10018326.g, Lus10018340.g, Lus10018357.g, Lus10018361.g, Lus10018364.g, Lus10018365.g, Lus10018368.g, Lus10018369.g, Lus10018373.g, Lus10018391.g, Lus10018394.g, Lus10018397.g, Lus10018398.g,
Lus10018399.g, Lus10018405.g, Lus10018406.g, Lus10018410.g, Lus10018415.g, Lus10018419.g, Lus10018421.g, Lus10018422.g, Lus10018423.g, Lus10018426.g, Lus10018434.g, Lus10018435.g, Lus10018439.g, Lus10018440.g, Lus10018448.g, Lus10018451.g, Lus10018457.g, Lus10018468.g, Lus10018475.g, Lus10018478.g, Lus10018488.g, Lus10018490.g, Lus10018491.g, Lus10018492.g, Lus10018496.g,
Lus10018500.g, Lus10018502.g, Lus10018504.g, Lus10018505.g, Lus10018507.g, Lus10018508.g, Lus10018509.g, Lus10018513.g, Lus10018515.g, Lus10018523.g, Lus10018528.g, Lus10018533.g, Lus10018536.g, Lus10018537.g, Lus10018540.g, Lus10018542.g, Lus10018548.g, Lus10018549.g, Lus10018556.g, Lus10018560.g, Lus10018561.g, Lus10018564.g, Lus10018567.g, Lus10018568.g, Lus10018582.g,
Lus10018583.g, Lus10018585.g, Lus10018588.g, Lus10018590.g, Lus10018591.g, Lus10018592.g, Lus10018594.g, Lus10018596.g, Lus10018599.g, Lus10018604.g, Lus10018608.g, Lus10018609.g, Lus10018615.g, Lus10018616.g, Lus10018618.g, Lus10018622.g, Lus10018628.g, Lus10018631.g, Lus10018633.g, Lus10018636.g, Lus10018642.g, Lus10018643.g, Lus10018649.g, Lus10018656.g, Lus10018664.g,
Lus10018676.g, Lus10018677.g, Lus10018678.g, Lus10018679.g, Lus10018688.g, Lus10018689.g, Lus10018690.g, Lus10018696.g, Lus10018698.g, Lus10018699.g, Lus10018702.g, Lus10018709.g, Lus10018710.g, Lus10018712.g, Lus10018715.g, Lus10018726.g, Lus10018728.g, Lus10018729.g, Lus10018732.g, Lus10018733.g, Lus10018741.g, Lus10018745.g, Lus10018754.g, Lus10018755.g, Lus10018759.g,
Lus10018766.g, Lus10018767.g, Lus10018771.g, Lus10018772.g, Lus10018773.g, Lus10018775.g, Lus10018777.g, Lus10018790.g, Lus10018792.g, Lus10018795.g, Lus10018796.g, Lus10018800.g, Lus10018805.g, Lus10018815.g, Lus10018818.g, Lus10018819.g, Lus10018825.g, Lus10018826.g, Lus10018830.g, Lus10018840.g, Lus10018845.g, Lus10018846.g, Lus10018847.g, Lus10018848.g, Lus10018855.g,
Lus10018859.g, Lus10018863.g, Lus10018867.g, Lus10018869.g, Lus10018870.g, Lus10018872.g, Lus10018879.g, Lus10018885.g, Lus10018887.g, Lus10018888.g, Lus10018896.g, Lus10018900.g, Lus10018905.g, Lus10018913.g, Lus10018915.g, Lus10018916.g, Lus10018921.g, Lus10018922.g, Lus10018930.g, Lus10018931.g, Lus10018940.g, Lus10018941.g, Lus10018944.g, Lus10018945.g, Lus10018946.g,
Lus10018947.g, Lus10018952.g, Lus10018959.g, Lus10018961.g, Lus10018970.g, Lus10018975.g, Lus10018984.g, Lus10018985.g, Lus10018986.g, Lus10018987.g, Lus10019000.g, Lus10019001.g, Lus10019007.g, Lus10019011.g, Lus10019021.g, Lus10019025.g, Lus10019028.g, Lus10019030.g, Lus10019039.g, Lus10019046.g, Lus10019053.g, Lus10019056.g, Lus10019060.g, Lus10019072.g, Lus10019079.g,
Lus10019092.g, Lus10019104.g, Lus10019110.g, Lus10019114.g, Lus10019116.g, Lus10019120.g, Lus10019121.g, Lus10019123.g, Lus10019127.g, Lus10019133.g, Lus10019138.g, Lus10019139.g, Lus10019141.g, Lus10019154.g, Lus10019155.g, Lus10019173.g, Lus10019174.g, Lus10019179.g, Lus10019180.g, Lus10019195.g, Lus10019208.g, Lus10019209.g, Lus10019220.g, Lus10019231.g, Lus10019233.g,
Lus10019235.g, Lus10019242.g, Lus10019245.g, Lus10019247.g, Lus10019248.g, Lus10019249.g, Lus10019250.g, Lus10019251.g, Lus10019252.g, Lus10019258.g, Lus10019262.g, Lus10019264.g, Lus10019265.g, Lus10019266.g, Lus10019267.g, Lus10019272.g, Lus10019280.g, Lus10019285.g, Lus10019286.g, Lus10019296.g, Lus10019299.g, Lus10019302.g, Lus10019304.g, Lus10019311.g, Lus10019315.g,
Lus10019319.g, Lus10019321.g, Lus10019322.g, Lus10019327.g, Lus10019332.g, Lus10019337.g, Lus10019338.g, Lus10019344.g, Lus10019345.g, Lus10019348.g, Lus10019351.g, Lus10019352.g, Lus10019374.g, Lus10019376.g, Lus10019387.g, Lus10019396.g, Lus10019402.g, Lus10019410.g, Lus10019413.g, Lus10019416.g, Lus10019423.g, Lus10019430.g, Lus10019437.g, Lus10019442.g, Lus10019444.g,
Lus10019450.g, Lus10019451.g, Lus10019461.g, Lus10019463.g, Lus10019467.g, Lus10019468.g, Lus10019478.g, Lus10019487.g, Lus10019491.g, Lus10019495.g, Lus10019496.g, Lus10019506.g, Lus10019508.g, Lus10019509.g, Lus10019520.g, Lus10019526.g, Lus10019534.g, Lus10019538.g, Lus10019545.g, Lus10019547.g, Lus10019573.g, Lus10019575.g, Lus10019578.g, Lus10019580.g, Lus10019585.g,
Lus10019588.g, Lus10019589.g, Lus10019591.g, Lus10019592.g, Lus10019600.g, Lus10019603.g, Lus10019612.g, Lus10019629.g, Lus10019631.g, Lus10019633.g, Lus10019634.g, Lus10019635.g, Lus10019636.g, Lus10019658.g, Lus10019666.g, Lus10019670.g, Lus10019684.g, Lus10019685.g, Lus10019686.g, Lus10019695.g, Lus10019698.g, Lus10019699.g, Lus10019700.g, Lus10019713.g, Lus10019719.g,
Lus10019723.g, Lus10019741.g, Lus10019744.g, Lus10019745.g, Lus10019746.g, Lus10019749.g, Lus10019774.g, Lus10019776.g, Lus10019778.g, Lus10019785.g, Lus10019790.g, Lus10019798.g, Lus10019800.g, Lus10019807.g, Lus10019816.g, Lus10019817.g, Lus10019821.g, Lus10019822.g, Lus10019825.g, Lus10019851.g, Lus10019852.g, Lus10019854.g, Lus10019856.g, Lus10019857.g, Lus10019864.g,
Lus10019874.g, Lus10019875.g, Lus10019876.g, Lus10019879.g, Lus10019880.g, Lus10019888.g, Lus10019889.g, Lus10019892.g, Lus10019894.g, Lus10019899.g, Lus10019903.g, Lus10019910.g, Lus10019911.g, Lus10019913.g, Lus10019915.g, Lus10019922.g, Lus10019923.g, Lus10019930.g, Lus10019933.g, Lus10019936.g, Lus10019939.g, Lus10019942.g, Lus10019943.g, Lus10019945.g, Lus10019948.g,
Lus10019953.g, Lus10019961.g, Lus10019967.g, Lus10019973.g, Lus10019975.g, Lus10019976.g, Lus10019979.g, Lus10019980.g, Lus10019985.g, Lus10019986.g, Lus10020002.g, Lus10020018.g, Lus10020023.g, Lus10020025.g, Lus10020039.g, Lus10020053.g, Lus10020055.g, Lus10020058.g, Lus10020073.g, Lus10020075.g, Lus10020080.g, Lus10020082.g, Lus10020083.g, Lus10020084.g, Lus10020086.g,
Lus10020098.g, Lus10020131.g, Lus10020132.g, Lus10020158.g, Lus10020163.g, Lus10020166.g, Lus10020180.g, Lus10020181.g, Lus10020189.g, Lus10020192.g, Lus10020198.g, Lus10020199.g, Lus10020210.g, Lus10020218.g, Lus10020220.g, Lus10020226.g, Lus10020230.g, Lus10020239.g, Lus10020242.g, Lus10020245.g, Lus10020246.g, Lus10020249.g, Lus10020255.g, Lus10020260.g, Lus10020261.g,
Lus10020263.g, Lus10020272.g, Lus10020283.g, Lus10020285.g, Lus10020286.g, Lus10020300.g, Lus10020301.g, Lus10020304.g, Lus10020309.g, Lus10020311.g, Lus10020319.g, Lus10020321.g, Lus10020322.g, Lus10020323.g, Lus10020325.g, Lus10020328.g, Lus10020334.g, Lus10020335.g, Lus10020336.g, Lus10020337.g, Lus10020338.g, Lus10020340.g, Lus10020351.g, Lus10020363.g, Lus10020364.g,
Lus10020375.g, Lus10020378.g, Lus10020380.g, Lus10020387.g, Lus10020389.g, Lus10020391.g, Lus10020393.g, Lus10020395.g, Lus10020407.g, Lus10020411.g, Lus10020442.g, Lus10020458.g, Lus10020470.g, Lus10020474.g, Lus10020475.g, Lus10020478.g, Lus10020480.g, Lus10020488.g, Lus10020489.g, Lus10020499.g, Lus10020505.g, Lus10020509.g, Lus10020510.g, Lus10020515.g, Lus10020516.g,
Lus10020517.g, Lus10020518.g, Lus10020531.g, Lus10020537.g, Lus10020538.g, Lus10020540.g, Lus10020543.g, Lus10020544.g, Lus10020548.g, Lus10020549.g, Lus10020550.g, Lus10020554.g, Lus10020558.g, Lus10020560.g, Lus10020563.g, Lus10020570.g, Lus10020574.g, Lus10020578.g, Lus10020579.g, Lus10020580.g, Lus10020597.g, Lus10020606.g, Lus10020613.g, Lus10020618.g, Lus10020619.g,
Lus10020621.g, Lus10020622.g, Lus10020628.g, Lus10020636.g, Lus10020652.g, Lus10020655.g, Lus10020665.g, Lus10020669.g, Lus10020672.g, Lus10020675.g, Lus10020682.g, Lus10020683.g, Lus10020684.g, Lus10020687.g, Lus10020691.g, Lus10020707.g, Lus10020712.g, Lus10020714.g, Lus10020717.g, Lus10020727.g, Lus10020732.g, Lus10020737.g, Lus10020740.g, Lus10020741.g, Lus10020748.g,
Lus10020753.g, Lus10020754.g, Lus10020761.g, Lus10020762.g, Lus10020772.g, Lus10020775.g, Lus10020777.g, Lus10020781.g, Lus10020782.g, Lus10020784.g, Lus10020788.g, Lus10020792.g, Lus10020795.g, Lus10020801.g, Lus10020814.g, Lus10020816.g, Lus10020818.g, Lus10020827.g, Lus10020832.g, Lus10020833.g, Lus10020837.g, Lus10020851.g, Lus10020855.g, Lus10020862.g, Lus10020864.g,
Lus10020868.g, Lus10020869.g, Lus10020873.g, Lus10020875.g, Lus10020877.g, Lus10020883.g, Lus10020886.g, Lus10020888.g, Lus10020892.g, Lus10020895.g, Lus10020903.g, Lus10020905.g, Lus10020916.g, Lus10020917.g, Lus10020921.g, Lus10020929.g, Lus10020930.g, Lus10020931.g, Lus10020938.g, Lus10020943.g, Lus10020947.g, Lus10020950.g, Lus10020964.g, Lus10020981.g, Lus10020982.g,
Lus10020983.g, Lus10020990.g, Lus10020993.g, Lus10020995.g, Lus10020998.g, Lus10021010.g, Lus10021011.g, Lus10021015.g, Lus10021019.g, Lus10021023.g, Lus10021026.g, Lus10021029.g, Lus10021031.g, Lus10021034.g, Lus10021045.g, Lus10021050.g, Lus10021055.g, Lus10021066.g, Lus10021067.g, Lus10021068.g, Lus10021069.g, Lus10021072.g, Lus10021075.g, Lus10021077.g, Lus10021082.g,
Lus10021086.g, Lus10021088.g, Lus10021089.g, Lus10021116.g, Lus10021119.g, Lus10021120.g, Lus10021121.g, Lus10021122.g, Lus10021126.g, Lus10021127.g, Lus10021131.g, Lus10021132.g, Lus10021134.g, Lus10021137.g, Lus10021138.g, Lus10021146.g, Lus10021156.g, Lus10021159.g, Lus10021168.g, Lus10021197.g, Lus10021205.g, Lus10021206.g, Lus10021217.g, Lus10021220.g, Lus10021221.g,
Lus10021227.g, Lus10021231.g, Lus10021234.g, Lus10021235.g, Lus10021236.g, Lus10021241.g, Lus10021242.g, Lus10021244.g, Lus10021256.g, Lus10021263.g, Lus10021264.g, Lus10021275.g, Lus10021277.g, Lus10021281.g, Lus10021283.g, Lus10021284.g, Lus10021292.g, Lus10021293.g, Lus10021295.g, Lus10021298.g, Lus10021302.g, Lus10021309.g, Lus10021317.g, Lus10021324.g, Lus10021327.g,
Lus10021339.g, Lus10021341.g, Lus10021342.g, Lus10021344.g, Lus10021348.g, Lus10021353.g, Lus10021354.g, Lus10021364.g, Lus10021365.g, Lus10021370.g, Lus10021377.g, Lus10021380.g, Lus10021384.g, Lus10021389.g, Lus10021397.g, Lus10021401.g, Lus10021402.g, Lus10021406.g, Lus10021407.g, Lus10021416.g, Lus10021418.g, Lus10021421.g, Lus10021427.g, Lus10021430.g, Lus10021432.g,
Lus10021434.g, Lus10021439.g, Lus10021448.g, Lus10021459.g, Lus10021465.g, Lus10021469.g, Lus10021470.g, Lus10021472.g, Lus10021474.g, Lus10021481.g, Lus10021484.g, Lus10021485.g, Lus10021492.g, Lus10021497.g, Lus10021510.g, Lus10021515.g, Lus10021518.g, Lus10021525.g, Lus10021531.g, Lus10021542.g, Lus10021551.g, Lus10021557.g, Lus10021564.g, Lus10021567.g, Lus10021572.g,
Lus10021582.g, Lus10021586.g, Lus10021588.g, Lus10021592.g, Lus10021604.g, Lus10021620.g, Lus10021622.g, Lus10021623.g, Lus10021632.g, Lus10021637.g, Lus10021642.g, Lus10021646.g, Lus10021663.g, Lus10021665.g, Lus10021671.g, Lus10021676.g, Lus10021696.g, Lus10021706.g, Lus10021707.g, Lus10021709.g, Lus10021719.g, Lus10021721.g, Lus10021735.g, Lus10021738.g, Lus10021740.g,
Lus10021746.g, Lus10021747.g, Lus10021753.g, Lus10021754.g, Lus10021755.g, Lus10021758.g, Lus10021759.g, Lus10021762.g, Lus10021769.g, Lus10021774.g, Lus10021783.g, Lus10021801.g, Lus10021803.g, Lus10021813.g, Lus10021815.g, Lus10021832.g, Lus10021839.g, Lus10021840.g, Lus10021846.g, Lus10021848.g, Lus10021861.g, Lus10021882.g, Lus10021884.g, Lus10021885.g, Lus10021886.g,
Lus10021890.g, Lus10021891.g, Lus10021907.g, Lus10021910.g, Lus10021919.g, Lus10021920.g, Lus10021924.g, Lus10021928.g, Lus10021929.g, Lus10021939.g, Lus10021941.g, Lus10021946.g, Lus10021947.g, Lus10021965.g, Lus10021967.g, Lus10021974.g, Lus10021975.g, Lus10021976.g, Lus10021977.g, Lus10021985.g, Lus10021989.g, Lus10021997.g, Lus10021998.g, Lus10022004.g, Lus10022016.g,
Lus10022023.g, Lus10022030.g, Lus10022032.g, Lus10022033.g, Lus10022034.g, Lus10022045.g, Lus10022048.g, Lus10022058.g, Lus10022066.g, Lus10022069.g, Lus10022096.g, Lus10022097.g, Lus10022106.g, Lus10022158.g, Lus10022162.g, Lus10022167.g, Lus10022173.g, Lus10022206.g, Lus10022209.g, Lus10022210.g, Lus10022211.g, Lus10022217.g, Lus10022222.g, Lus10022224.g, Lus10022227.g,
Lus10022251.g, Lus10022253.g, Lus10022263.g, Lus10022270.g, Lus10022295.g, Lus10022303.g, Lus10022308.g, Lus10022309.g, Lus10022314.g, Lus10022315.g, Lus10022319.g, Lus10022323.g, Lus10022324.g, Lus10022326.g, Lus10022333.g, Lus10022335.g, Lus10022342.g, Lus10022344.g, Lus10022347.g, Lus10022352.g, Lus10022357.g, Lus10022362.g, Lus10022381.g, Lus10022387.g, Lus10022395.g,
Lus10022399.g, Lus10022405.g, Lus10022412.g, Lus10022431.g, Lus10022434.g, Lus10022435.g, Lus10022443.g, Lus10022445.g, Lus10022459.g, Lus10022463.g, Lus10022468.g, Lus10022469.g, Lus10022474.g, Lus10022477.g, Lus10022481.g, Lus10022485.g, Lus10022493.g, Lus10022500.g, Lus10022507.g, Lus10022517.g, Lus10022520.g, Lus10022521.g, Lus10022522.g, Lus10022542.g, Lus10022544.g,
Lus10022545.g, Lus10022547.g, Lus10022548.g, Lus10022560.g, Lus10022565.g, Lus10022584.g, Lus10022595.g, Lus10022597.g, Lus10022598.g, Lus10022609.g, Lus10022610.g, Lus10022611.g, Lus10022612.g, Lus10022616.g, Lus10022618.g, Lus10022630.g, Lus10022631.g, Lus10022632.g, Lus10022633.g, Lus10022639.g, Lus10022640.g, Lus10022646.g, Lus10022647.g, Lus10022654.g, Lus10022655.g,
Lus10022659.g, Lus10022662.g, Lus10022663.g, Lus10022664.g, Lus10022675.g, Lus10022676.g, Lus10022677.g, Lus10022680.g, Lus10022686.g, Lus10022688.g, Lus10022699.g, Lus10022713.g, Lus10022716.g, Lus10022728.g, Lus10022739.g, Lus10022743.g, Lus10022749.g, Lus10022752.g, Lus10022753.g, Lus10022756.g, Lus10022757.g, Lus10022759.g, Lus10022761.g, Lus10022763.g, Lus10022765.g,
Lus10022766.g, Lus10022767.g, Lus10022776.g, Lus10022780.g, Lus10022781.g, Lus10022783.g, Lus10022788.g, Lus10022790.g, Lus10022791.g, Lus10022796.g, Lus10022798.g, Lus10022803.g, Lus10022811.g, Lus10022813.g, Lus10022814.g, Lus10022815.g, Lus10022817.g, Lus10022819.g, Lus10022820.g, Lus10022824.g, Lus10022825.g, Lus10022826.g, Lus10022830.g, Lus10022836.g, Lus10022852.g,
Lus10022854.g, Lus10022867.g, Lus10022876.g, Lus10022877.g, Lus10022882.g, Lus10022889.g, Lus10022890.g, Lus10022894.g, Lus10022896.g, Lus10022909.g, Lus10022910.g, Lus10022911.g, Lus10022914.g, Lus10022918.g, Lus10022921.g, Lus10022923.g, Lus10022928.g, Lus10022930.g, Lus10022933.g, Lus10022937.g, Lus10022939.g, Lus10022951.g, Lus10022956.g, Lus10022962.g, Lus10022966.g,
Lus10022968.g, Lus10022974.g, Lus10022976.g, Lus10022980.g, Lus10022984.g, Lus10022985.g, Lus10022988.g, Lus10023001.g, Lus10023003.g, Lus10023015.g, Lus10023016.g, Lus10023019.g, Lus10023026.g, Lus10023034.g, Lus10023046.g, Lus10023047.g, Lus10023051.g, Lus10023056.g, Lus10023060.g, Lus10023065.g, Lus10023078.g, Lus10023080.g, Lus10023086.g, Lus10023091.g, Lus10023102.g,
Lus10023103.g, Lus10023114.g, Lus10023122.g, Lus10023128.g, Lus10023135.g, Lus10023140.g, Lus10023149.g, Lus10023152.g, Lus10023154.g, Lus10023159.g, Lus10023182.g, Lus10023183.g, Lus10023192.g, Lus10023201.g, Lus10023203.g, Lus10023219.g, Lus10023220.g, Lus10023232.g, Lus10023238.g, Lus10023239.g, Lus10023244.g, Lus10023248.g, Lus10023254.g, Lus10023256.g, Lus10023259.g,
Lus10023271.g, Lus10023277.g, Lus10023286.g, Lus10023291.g, Lus10023295.g, Lus10023298.g, Lus10023303.g, Lus10023307.g, Lus10023315.g, Lus10023316.g, Lus10023317.g, Lus10023320.g, Lus10023321.g, Lus10023324.g, Lus10023326.g, Lus10023334.g, Lus10023335.g, Lus10023338.g, Lus10023345.g, Lus10023355.g, Lus10023360.g, Lus10023366.g, Lus10023367.g, Lus10023368.g, Lus10023376.g,
Lus10023377.g, Lus10023378.g, Lus10023380.g, Lus10023389.g, Lus10023390.g, Lus10023391.g, Lus10023393.g, Lus10023394.g, Lus10023395.g, Lus10023397.g, Lus10023404.g, Lus10023409.g, Lus10023412.g, Lus10023413.g, Lus10023429.g, Lus10023435.g, Lus10023440.g, Lus10023443.g, Lus10023478.g, Lus10023483.g, Lus10023488.g, Lus10023490.g, Lus10023491.g, Lus10023506.g, Lus10023508.g,
Lus10023509.g, Lus10023522.g, Lus10023523.g, Lus10023526.g, Lus10023529.g, Lus10023537.g, Lus10023538.g, Lus10023540.g, Lus10023562.g, Lus10023563.g, Lus10023570.g, Lus10023573.g, Lus10023575.g, Lus10023576.g, Lus10023581.g, Lus10023582.g, Lus10023583.g, Lus10023588.g, Lus10023596.g, Lus10023606.g, Lus10023621.g, Lus10023631.g, Lus10023663.g, Lus10023666.g, Lus10023672.g,
Lus10023673.g, Lus10023676.g, Lus10023686.g, Lus10023687.g, Lus10023699.g, Lus10023702.g, Lus10023703.g, Lus10023705.g, Lus10023707.g, Lus10023716.g, Lus10023719.g, Lus10023722.g, Lus10023741.g, Lus10023742.g, Lus10023751.g, Lus10023753.g, Lus10023757.g, Lus10023779.g, Lus10023789.g, Lus10023821.g, Lus10023822.g, Lus10023826.g, Lus10023830.g, Lus10023831.g, Lus10023836.g,
Lus10023837.g, Lus10023839.g, Lus10023840.g, Lus10023846.g, Lus10023854.g, Lus10023856.g, Lus10023859.g, Lus10023864.g, Lus10023866.g, Lus10023868.g, Lus10023872.g, Lus10023873.g, Lus10023884.g, Lus10023885.g, Lus10023896.g, Lus10023899.g, Lus10023902.g, Lus10023903.g, Lus10023904.g, Lus10023910.g, Lus10023924.g, Lus10023925.g, Lus10023926.g, Lus10023934.g, Lus10023941.g,
Lus10023945.g, Lus10023946.g, Lus10023972.g, Lus10023975.g, Lus10023982.g, Lus10023988.g, Lus10023990.g, Lus10023991.g, Lus10023993.g, Lus10023995.g, Lus10023999.g, Lus10024004.g, Lus10024016.g, Lus10024025.g, Lus10024026.g, Lus10024032.g, Lus10024040.g, Lus10024041.g, Lus10024043.g, Lus10024045.g, Lus10024049.g, Lus10024050.g, Lus10024052.g, Lus10024064.g, Lus10024074.g,
Lus10024075.g, Lus10024078.g, Lus10024083.g, Lus10024092.g, Lus10024095.g, Lus10024097.g, Lus10024098.g, Lus10024101.g, Lus10024102.g, Lus10024106.g, Lus10024107.g, Lus10024113.g, Lus10024124.g, Lus10024137.g, Lus10024146.g, Lus10024154.g, Lus10024156.g, Lus10024164.g, Lus10024168.g, Lus10024180.g, Lus10024183.g, Lus10024186.g, Lus10024187.g, Lus10024209.g, Lus10024212.g,
Lus10024226.g, Lus10024230.g, Lus10024231.g, Lus10024237.g, Lus10024264.g, Lus10024273.g, Lus10024274.g, Lus10024275.g, Lus10024303.g, Lus10024308.g, Lus10024310.g, Lus10024312.g, Lus10024322.g, Lus10024323.g, Lus10024324.g, Lus10024327.g, Lus10024333.g, Lus10024336.g, Lus10024338.g, Lus10024341.g, Lus10024344.g, Lus10024346.g, Lus10024347.g, Lus10024360.g, Lus10024362.g,
Lus10024364.g, Lus10024367.g, Lus10024369.g, Lus10024371.g, Lus10024372.g, Lus10024376.g, Lus10024377.g, Lus10024387.g, Lus10024396.g, Lus10024405.g, Lus10024411.g, Lus10024412.g, Lus10024428.g, Lus10024429.g, Lus10024430.g, Lus10024435.g, Lus10024440.g, Lus10024446.g, Lus10024463.g, Lus10024473.g, Lus10024485.g, Lus10024494.g, Lus10024496.g, Lus10024499.g, Lus10024502.g,
Lus10024512.g, Lus10024516.g, Lus10024521.g, Lus10024529.g, Lus10024530.g, Lus10024533.g, Lus10024535.g, Lus10024542.g, Lus10024551.g, Lus10024556.g, Lus10024557.g, Lus10024566.g, Lus10024571.g, Lus10024572.g, Lus10024586.g, Lus10024587.g, Lus10024591.g, Lus10024594.g, Lus10024595.g, Lus10024596.g, Lus10024597.g, Lus10024598.g, Lus10024608.g, Lus10024609.g, Lus10024637.g,
Lus10024642.g, Lus10024643.g, Lus10024644.g, Lus10024655.g, Lus10024658.g, Lus10024659.g, Lus10024666.g, Lus10024668.g, Lus10024682.g, Lus10024690.g, Lus10024695.g, Lus10024700.g, Lus10024706.g, Lus10024716.g, Lus10024718.g, Lus10024722.g, Lus10024725.g, Lus10024729.g, Lus10024731.g, Lus10024737.g, Lus10024742.g, Lus10024773.g, Lus10024788.g, Lus10024792.g, Lus10024793.g,
Lus10024803.g, Lus10024804.g, Lus10024805.g, Lus10024806.g, Lus10024807.g, Lus10024809.g, Lus10024811.g, Lus10024822.g, Lus10024826.g, Lus10024829.g, Lus10024830.g, Lus10024847.g, Lus10024848.g, Lus10024850.g, Lus10024854.g, Lus10024855.g, Lus10024856.g, Lus10024858.g, Lus10024860.g, Lus10024862.g, Lus10024865.g, Lus10024866.g, Lus10024874.g, Lus10024877.g, Lus10024878.g,
Lus10024885.g, Lus10024888.g, Lus10024890.g, Lus10024894.g, Lus10024895.g, Lus10024896.g, Lus10024901.g, Lus10024908.g, Lus10024912.g, Lus10024914.g, Lus10024928.g, Lus10024931.g, Lus10024937.g, Lus10024942.g, Lus10024959.g, Lus10024969.g, Lus10024973.g, Lus10024975.g, Lus10024979.g, Lus10024987.g, Lus10024991.g, Lus10024993.g, Lus10025001.g, Lus10025010.g, Lus10025023.g,
Lus10025037.g, Lus10025043.g, Lus10025045.g, Lus10025046.g, Lus10025051.g, Lus10025055.g, Lus10025057.g, Lus10025063.g, Lus10025069.g, Lus10025070.g, Lus10025079.g, Lus10025083.g, Lus10025091.g, Lus10025100.g, Lus10025106.g, Lus10025108.g, Lus10025109.g, Lus10025111.g, Lus10025116.g, Lus10025117.g, Lus10025138.g, Lus10025146.g, Lus10025167.g, Lus10025169.g, Lus10025173.g,
Lus10025177.g, Lus10025196.g, Lus10025203.g, Lus10025205.g, Lus10025206.g, Lus10025209.g, Lus10025211.g, Lus10025218.g, Lus10025222.g, Lus10025224.g, Lus10025232.g, Lus10025237.g, Lus10025238.g, Lus10025243.g, Lus10025249.g, Lus10025257.g, Lus10025258.g, Lus10025260.g, Lus10025265.g, Lus10025267.g, Lus10025270.g, Lus10025281.g, Lus10025283.g, Lus10025285.g, Lus10025291.g,
Lus10025294.g, Lus10025302.g, Lus10025303.g, Lus10025317.g, Lus10025320.g, Lus10025324.g, Lus10025325.g, Lus10025330.g, Lus10025331.g, Lus10025338.g, Lus10025339.g, Lus10025350.g, Lus10025358.g, Lus10025366.g, Lus10025367.g, Lus10025384.g, Lus10025390.g, Lus10025391.g, Lus10025392.g, Lus10025395.g, Lus10025396.g, Lus10025397.g, Lus10025398.g, Lus10025401.g, Lus10025407.g,
Lus10025418.g, Lus10025419.g, Lus10025420.g, Lus10025430.g, Lus10025436.g, Lus10025441.g, Lus10025443.g, Lus10025444.g, Lus10025448.g, Lus10025452.g, Lus10025454.g, Lus10025459.g, Lus10025472.g, Lus10025479.g, Lus10025484.g, Lus10025490.g, Lus10025495.g, Lus10025509.g, Lus10025512.g, Lus10025514.g, Lus10025521.g, Lus10025526.g, Lus10025528.g, Lus10025558.g, Lus10025563.g,
Lus10025572.g, Lus10025573.g, Lus10025580.g, Lus10025584.g, Lus10025586.g, Lus10025591.g, Lus10025600.g, Lus10025608.g, Lus10025614.g, Lus10025630.g, Lus10025635.g, Lus10025640.g, Lus10025641.g, Lus10025645.g, Lus10025649.g, Lus10025651.g, Lus10025653.g, Lus10025655.g, Lus10025657.g, Lus10025666.g, Lus10025667.g, Lus10025668.g, Lus10025669.g, Lus10025670.g, Lus10025672.g,
Lus10025679.g, Lus10025680.g, Lus10025681.g, Lus10025686.g, Lus10025694.g, Lus10025698.g, Lus10025702.g, Lus10025707.g, Lus10025721.g, Lus10025732.g, Lus10025733.g, Lus10025736.g, Lus10025737.g, Lus10025745.g, Lus10025747.g, Lus10025758.g, Lus10025764.g, Lus10025766.g, Lus10025771.g, Lus10025774.g, Lus10025778.g, Lus10025788.g, Lus10025793.g, Lus10025797.g, Lus10025801.g,
Lus10025803.g, Lus10025804.g, Lus10025809.g, Lus10025815.g, Lus10025816.g, Lus10025818.g, Lus10025820.g, Lus10025822.g, Lus10025833.g, Lus10025834.g, Lus10025841.g, Lus10025848.g, Lus10025853.g, Lus10025854.g, Lus10025856.g, Lus10025871.g, Lus10025872.g, Lus10025876.g, Lus10025877.g, Lus10025878.g, Lus10025887.g, Lus10025890.g, Lus10025899.g, Lus10025902.g, Lus10025903.g,
Lus10025904.g, Lus10025917.g, Lus10025919.g, Lus10025924.g, Lus10025925.g, Lus10025927.g, Lus10025930.g, Lus10025938.g, Lus10025951.g, Lus10025953.g, Lus10025954.g, Lus10025960.g, Lus10025961.g, Lus10025963.g, Lus10025966.g, Lus10025967.g, Lus10025968.g, Lus10025970.g, Lus10025972.g, Lus10025975.g, Lus10025985.g, Lus10025987.g, Lus10025988.g, Lus10025989.g, Lus10025994.g,
Lus10025995.g, Lus10026001.g, Lus10026005.g, Lus10026029.g, Lus10026030.g, Lus10026032.g, Lus10026034.g, Lus10026035.g, Lus10026043.g, Lus10026050.g, Lus10026055.g, Lus10026059.g, Lus10026060.g, Lus10026061.g, Lus10026062.g, Lus10026064.g, Lus10026088.g, Lus10026089.g, Lus10026095.g, Lus10026096.g, Lus10026097.g, Lus10026101.g, Lus10026114.g, Lus10026123.g, Lus10026125.g,
Lus10026129.g, Lus10026135.g, Lus10026140.g, Lus10026141.g, Lus10026148.g, Lus10026155.g, Lus10026165.g, Lus10026199.g, Lus10026200.g, Lus10026211.g, Lus10026220.g, Lus10026221.g, Lus10026222.g, Lus10026238.g, Lus10026241.g, Lus10026242.g, Lus10026260.g, Lus10026271.g, Lus10026275.g, Lus10026282.g, Lus10026302.g, Lus10026309.g, Lus10026310.g, Lus10026312.g, Lus10026313.g,
Lus10026318.g, Lus10026325.g, Lus10026327.g, Lus10026328.g, Lus10026335.g, Lus10026342.g, Lus10026347.g, Lus10026351.g, Lus10026359.g, Lus10026361.g, Lus10026366.g, Lus10026367.g, Lus10026369.g, Lus10026371.g, Lus10026372.g, Lus10026385.g, Lus10026387.g, Lus10026395.g, Lus10026396.g, Lus10026397.g, Lus10026398.g, Lus10026399.g, Lus10026403.g, Lus10026405.g, Lus10026410.g,
Lus10026411.g, Lus10026413.g, Lus10026414.g, Lus10026419.g, Lus10026421.g, Lus10026424.g, Lus10026428.g, Lus10026430.g, Lus10026435.g, Lus10026460.g, Lus10026468.g, Lus10026472.g, Lus10026473.g, Lus10026476.g, Lus10026477.g, Lus10026479.g, Lus10026485.g, Lus10026493.g, Lus10026504.g, Lus10026505.g, Lus10026507.g, Lus10026539.g, Lus10026547.g, Lus10026550.g, Lus10026558.g,
Lus10026560.g, Lus10026564.g, Lus10026565.g, Lus10026566.g, Lus10026568.g, Lus10026582.g, Lus10026583.g, Lus10026584.g, Lus10026588.g, Lus10026589.g, Lus10026595.g, Lus10026602.g, Lus10026604.g, Lus10026608.g, Lus10026609.g, Lus10026621.g, Lus10026624.g, Lus10026626.g, Lus10026630.g, Lus10026633.g, Lus10026653.g, Lus10026657.g, Lus10026664.g, Lus10026669.g, Lus10026670.g,
Lus10026671.g, Lus10026672.g, Lus10026673.g, Lus10026674.g, Lus10026675.g, Lus10026676.g, Lus10026683.g, Lus10026687.g, Lus10026691.g, Lus10026693.g, Lus10026695.g, Lus10026696.g, Lus10026699.g, Lus10026705.g, Lus10026716.g, Lus10026725.g, Lus10026731.g, Lus10026736.g, Lus10026742.g, Lus10026749.g, Lus10026751.g, Lus10026752.g, Lus10026754.g, Lus10026762.g, Lus10026768.g

Regulon: Lus10039857.g targets
